Transport, Inner Membrane in Monashia flava MUSC 78
Subsystem of EMBL GEMs Monashia flava MUSC 78, a genome-scale metabolic model of Monashia flava MUSC 78. It holds 109 reactions and 72 genes.
The model file names no subsystems; reactions are grouped by the subsystem or pathway that their identifiers have in BiGG, VMH, KEGG or MetaCyc, so a group may be only a fragment of its pathway.

- ATP [cytosol] + H2O [cytosol] + 1,4-alpha-D-glucan [periplasm] => 1,4-alpha-D-glucan [cytosol] + ADP [cytosol] + H+ [cytosol] + Phosphate [cytosol]. 1,4-alpha-D-glucan transport via ABC system (periplasm), encoded by (WP_076261816.1 and WP_076262790.1 and WP_076263656.1 and WP_076263842.1) or (WP_076261816.1 and WP_076262790.1 and WP_076263656.1 and WP_083707266.1).
- 2-Acyl-sn-glycero-3-phosphoethanolamine (n-C12:0) [periplasm] => 2-Acyl-sn-glycero-3-phosphoethanolamine (n-C12:0) [cytosol]. 2-Acyl-sn-glycero-3-phosphoethanolamine (n-C12:0) transporter via facilitated diffusion (periplasm), no gene assigned.
- 2-Acyl-sn-glycero-3-phosphoethanolamine (n-C14:0) [periplasm] => 2-Acyl-sn-glycero-3-phosphoethanolamine (n-C14:0) [cytosol]. 2-Acyl-sn-glycero-3-phosphoethanolamine (n-C14:0) transporter via facilitated diffusion (periplasm), no gene assigned.
- 2-Acyl-sn-glycero-3-phosphoethanolamine (n-C14:1) [periplasm] => 2-Acyl-sn-glycero-3-phosphoethanolamine (n-C14:1) [cytosol]. 2-Acyl-sn-glycero-3-phosphoethanolamine (n-C14:1) transporter via facilitated diffusion (periplasm), no gene assigned.
- 2-Acyl-sn-glycero-3-phosphoethanolamine (n-C16:0) [periplasm] => 2-Acyl-sn-glycero-3-phosphoethanolamine (n-C16:0) [cytosol]. 2-Acyl-sn-glycero-3-phosphoethanolamine (n-C16:0) transporter via facilitated diffusion (periplasm), no gene assigned.
- 2-Acyl-sn-glycero-3-phosphoethanolamine (n-C16:1) [periplasm] => 2-Acyl-sn-glycero-3-phosphoethanolamine (n-C16:1) [cytosol]. 2-Acyl-sn-glycero-3-phosphoethanolamine (n-C16:1) transporter via facilitated diffusion (periplasm), no gene assigned.
- 2-Acyl-sn-glycero-3-phosphoethanolamine (n-C18:0) [periplasm] => 2-Acyl-sn-glycero-3-phosphoethanolamine (n-C18:0) [cytosol]. 2-Acyl-sn-glycero-3-phosphoethanolamine (n-C18:0) transporter via facilitated diffusion (periplasm), no gene assigned.
- 2-Acyl-sn-glycero-3-phosphoethanolamine (n-C18:1) [periplasm] => 2-Acyl-sn-glycero-3-phosphoethanolamine (n-C18:1) [cytosol]. 2-Acyl-sn-glycero-3-phosphoethanolamine (n-C18:1) transporter via facilitated diffusion (periplasm), no gene assigned.
- 2-Acyl-sn-glycero-3-phosphoglycerol (n-C12:0) [periplasm] => 2-Acyl-sn-glycero-3-phosphoglycerol (n-C12:0) [cytosol]. 2-Acyl-sn-glycero-3-phosphoglycerol (n-C12:0) transporter via facilitated diffusion (periplasm), no gene assigned.
- 2-Acyl-sn-glycero-3-phosphoglycerol (n-C14:0) [periplasm] => 2-Acyl-sn-glycero-3-phosphoglycerol (n-C14:0) [cytosol]. 2-Acyl-sn-glycero-3-phosphoglycerol (n-C14:0) transporter via facilitated diffusion (periplasm), no gene assigned.
- 2-Acyl-sn-glycero-3-phosphoglycerol (n-C14:1) [periplasm] => 2-Acyl-sn-glycero-3-phosphoglycerol (n-C14:1) [cytosol]. 2-Acyl-sn-glycero-3-phosphoglycerol (n-C14:1) transporter via facilitated diffusion (periplasm), no gene assigned.
- 2-Acyl-sn-glycero-3-phosphoglycerol (n-C16:0) [periplasm] => 2-Acyl-sn-glycero-3-phosphoglycerol (n-C16:0) [cytosol]. 2-Acyl-sn-glycero-3-phosphoglycerol (n-C16:0) transporter via facilitated diffusion (periplasm), no gene assigned.
- 2-Acyl-sn-glycero-3-phosphoglycerol (n-C16:1) [periplasm] => 2-Acyl-sn-glycero-3-phosphoglycerol (n-C16:1) [cytosol]. 2-Acyl-sn-glycero-3-phosphoglycerol (n-C16:1) transporter via facilitated diffusion (periplasm), no gene assigned.
- 2-Acyl-sn-glycero-3-phosphoglycerol (n-C18:0) [periplasm] => 2-Acyl-sn-glycero-3-phosphoglycerol (n-C18:0) [cytosol]. 2-Acyl-sn-glycero-3-phosphoglycerol (n-C18:0) transporter via facilitated diffusion (periplasm), no gene assigned.
- 2-Acyl-sn-glycero-3-phosphoglycerol (n-C18:1) [periplasm] => 2-Acyl-sn-glycero-3-phosphoglycerol (n-C18:1) [cytosol]. 2-Acyl-sn-glycero-3-phosphoglycerol (n-C18:1) transporter via facilitated diffusion (periplasm), no gene assigned.
- H+ [periplasm] + 2-Dehydro-D-gluconate [periplasm] => H+ [cytosol] + 2-Dehydro-D-gluconate [cytosol]. 2DHGLCNkt tpp, no gene assigned.
- H+ [periplasm] + 3-Methylbutanoic acid [periplasm] => H+ [cytosol] + 3-Methylbutanoic acid [cytosol]. H+/Isovalerate symport (periplasm), encoded by WP_076259041.1 or WP_076259043.1.
- Sodium [periplasm] + 3-Methylbutanoic acid [periplasm] => Sodium [cytosol] + 3-Methylbutanoic acid [cytosol]. Na+/Isovalerate symport (periplasm), encoded by WP_076259041.1 or WP_076259043.1.
- H+ [periplasm] + 4-Hydroxybenzaldehyde [periplasm] => H+ [cytosol] + 4-Hydroxybenzaldehyde [cytosol]. 4-hydroxybenzoaldehyde transport in via proton symport  (periplasm), no gene assigned.
- H+ [periplasm] + 4-Hydroxyphenylacetate [periplasm] => H+ [cytosol] + 4-Hydroxyphenylacetate [cytosol]. 4 hydroxyphenylacetate transport in via proton symport periplasm, encoded by WP_076261307.1.
- Acetate [periplasm] + H+ [periplasm] <=> Acetate [cytosol] + H+ [cytosol]. Acetate reversible transport via proton symport (periplasm), encoded by WP_076259041.1 or WP_076259043.1.
- Acetate [periplasm] + Sodium [periplasm] <=> Acetate [cytosol] + Sodium [cytosol]. Na+/Acetate symport (periplasm), encoded by WP_076259041.1 or WP_076259043.1.
- Adenine [periplasm] + H+ [periplasm] <=> Adenine [cytosol] + H+ [cytosol]. Adenine transport via proton symport (reversible) (periplasm), encoded by WP_076263708.1.
- Adenosine [periplasm] + H+ [periplasm] <=> Adenosine [cytosol] + H+ [cytosol]. Adenosine transport in via proton symport (periplasm), no gene assigned.
- ATP [cytosol] + H2O [cytosol] + D-Alanyl-D-alanine [periplasm] => ADP [cytosol] + D-Alanyl-D-alanine [cytosol] + H+ [cytosol] + Phosphate [cytosol]. D-alanyl-D-alanine (DalaDala) transport via ABC system (periplasm), encoded by (WP_076258927.1 and WP_076262088.1 and WP_076262657.1 and WP_076262660.1 and WP_076262662.1) or (WP_076258927.1 and WP_076262657.1 and WP_076262660.1 and WP_076262662.1 and WP_083707332.1) or (WP_076261692.1 and WP_076262088.1 and WP_076262657.1 and WP_076262660.1 and WP_076262662.1) or (WP_076261692.1 and WP_076262088.1 and WP_076262660.1 and WP_076262662.1 and WP_083706960.1) or (WP_076261692.1 and WP_076262657.1 and WP_076262660.1 and WP_076262662.1 and WP_083707332.1) or (WP_076261692.1 and WP_076262660.1 and WP_076262662.1 and WP_083706960.1 and WP_083707332.1).
- L-Arabinose [cytosol] + H+ [periplasm] => H+ [cytosol] + L-Arabinose [periplasm]. L-arabinose transport via proton antiport (periplasm), encoded by WP_076262364.1.
- Arsenite [cytosol] + ATP [cytosol] + H2O [cytosol] => ADP [cytosol] + H+ [cytosol] + Phosphate [cytosol] + Arsenite [periplasm]. Arsenite efflux via ATP hydrolysis (periplasm) (EC 3.6.3.16), encoded by WP_076260916.1.
- H+ [periplasm] + Arsenate [periplasm] <=> Arsenate [cytosol] + H+ [cytosol]. Arsenate reversible transport via symport (periplasm), encoded by WP_076261752.1.
- Butyrate (n-C4:0) [periplasm] + H+ [periplasm] <=> Butyrate (n-C4:0) [cytosol] + H+ [cytosol]. Butyrate transport via proton symport, reversible (periplasm), encoded by WP_076259041.1 or WP_076259043.1.
- Butyrate (n-C4:0) [periplasm] + Sodium [periplasm] => Butyrate (n-C4:0) [cytosol] + Sodium [cytosol]. Butyrate transport via sodium symport (periplasm), encoded by WP_076259041.1 or WP_076259043.1.
- H+ [periplasm] + Benzyl alcohol [periplasm] => H+ [cytosol] + Benzyl alcohol [cytosol]. Benzyl alcohol transport in via proton symport (periplasm), no gene assigned.
- ATP [cytosol] + H2O [cytosol] + Calcium [periplasm] => ADP [cytosol] + Calcium [cytosol] + H+ [cytosol] + Phosphate [cytosol]. Calcium transport via ABC system (periplasm) (EC 3.6.3.8), encoded by WP_076260582.1.
- Phosphoenolpyruvate [cytosol] + Cellobiose [extracellular space] => Pyruvate [cytosol] + 6pgg c [cytosol]. Cellobiose transport via PEPPyr PTS, no gene assigned.
- H+ [periplasm] + Pyruvate [periplasm] <=> H+ [cytosol] + Pyruvate [cytosol]. Pyruvate reversible transport via proton symport (periplasm), encoded by WP_076259041.1 or WP_076259043.1.
- ATP [cytosol] + H2O [cytosol] + Cys-Gly [periplasm] => ADP [cytosol] + Cys-Gly [cytosol] + H+ [cytosol] + Phosphate [cytosol]. L-Cysteinylglycine (Cys-Gly) transport via ABC system (periplasm), encoded by (WP_076258927.1 and WP_076262088.1 and WP_076262657.1 and WP_076262660.1 and WP_076262662.1) or (WP_076258927.1 and WP_076262657.1 and WP_076262660.1 and WP_076262662.1 and WP_083707332.1) or (WP_076261692.1 and WP_076262088.1 and WP_076262657.1 and WP_076262660.1 and WP_076262662.1) or (WP_076261692.1 and WP_076262088.1 and WP_076262660.1 and WP_076262662.1 and WP_083706960.1) or (WP_076261692.1 and WP_076262657.1 and WP_076262660.1 and WP_076262662.1 and WP_083707332.1) or (WP_076261692.1 and WP_076262660.1 and WP_076262662.1 and WP_083706960.1 and WP_083707332.1).
- Citrate [periplasm] + H+ [periplasm] => Citrate [cytosol] + H+ [cytosol]. CITt kt, encoded by WP_076264042.1.
- ATP [cytosol] + H2O [cytosol] + Cu2+ [periplasm] => ADP [cytosol] + Cu2+ [cytosol] + H+ [cytosol] + Phosphate [cytosol]. Copper transport via ABC system (periplasm) (EC 3.6.3.4), encoded by WP_076260980.1 and WP_083707161.1 and WP_083707180.1.
- Cytidine [periplasm] + H+ [periplasm] <=> Cytidine [cytosol] + H+ [cytosol]. Cytidine transport in via proton symport (periplasm), no gene assigned.
- Deoxyadenosine [periplasm] + H+ [periplasm] => Deoxyadenosine [cytosol] + H+ [cytosol]. Deoxyadenosine transport in via proton symport (periplasm), no gene assigned.
- D-Alanine [periplasm] + H+ [periplasm] => D-Alanine [cytosol] + H+ [cytosol]. D-alanine transport in via proton symport (periplasm), no gene assigned.
- H+ [periplasm] + D Arabinose [cytosol] => H+ [cytosol] + D Arabinose [periplasm]. D-arabinose transport via proton antiport (periplasm), encoded by WP_076262364.1 or WP_083707462.1.
- Deoxyguanosine [periplasm] + H+ [periplasm] => Deoxyguanosine [cytosol] + H+ [cytosol]. Deoxyguanosine transport in via proton symport (periplasm), no gene assigned.
- ATP [cytosol] + CoA [cytosol] + Butyrate (n-C4:0) [periplasm] + H+ [periplasm] => AMP [cytosol] + Butanoyl-CoA [cytosol] + H+ [cytosol] + Diphosphate [cytosol]. Fatty-acid--CoA ligase (butanoate transport via vectoral Co-A coupling), encoded by WP_076263434.1.
- ATP [cytosol] + CoA [cytosol] + H+ [periplasm] + 3-Methylbutanoic acid [periplasm] => AMP [cytosol] + H+ [cytosol] + Diphosphate [cytosol] + Isovaleryl-CoA [cytosol]. Fatty-acid--CoA ligase (isovalerate transport via vectoral Co-A coupling), encoded by WP_076263434.1.
- GTP [cytosol] + H2O [cytosol] + Fe2+ [periplasm] => Fe2+ [cytosol] + GDP [cytosol] + H+ [cytosol] + Phosphate [cytosol]. Iron (II) transport via ABC system (GTP) (periplasm), encoded by WP_076259049.1.
- GTP [cytosol] + H2O [cytosol] + Fe3+ [periplasm] => Fe3+ [cytosol] + GDP [cytosol] + H+ [cytosol] + Phosphate [cytosol]. Iron (III) transport via ABC system (GTP) (periplasm), encoded by WP_076259049.1.
- ATP [cytosol] + Enterochelin [cytosol] + H2O [cytosol] => ADP [cytosol] + H+ [cytosol] + Phosphate [cytosol] + Enterochelin [periplasm]. Enterochelin transport2 via ABC system periplasm, encoded by WP_076262619.1.
- Enterochelin [cytosol] + H+ [periplasm] => H+ [cytosol] + Enterochelin [periplasm]. Enterochelin transport (secretion), encoded by WP_083707309.1.
- ATP [cytosol] + H2O [cytosol] + D-Galactose [periplasm] => ADP [cytosol] + D-Galactose [cytosol] + H+ [cytosol] + Phosphate [cytosol]. D-galactose transport via ABC system (periplasm) (EC 3.6.3.17), encoded by (WP_076261991.1 and WP_076261993.1 and WP_076261995.1 and WP_083707297.1) or (WP_076261991.1 and WP_076261995.1 and WP_076262360.1 and WP_083707297.1).
- D-Galactose [periplasm] + H+ [periplasm] => D-Galactose [cytosol] + H+ [cytosol]. D-galactose transport in via proton symport (periplasm), encoded by WP_083707122.1.
- ATP [cytosol] + H2O [cytosol] + D-Glucose [periplasm] => ADP [cytosol] + D-Glucose [cytosol] + H+ [cytosol] + Phosphate [cytosol]. D-glucose transport via ABC system (periplasm) (EC 3.6.3.17), encoded by WP_076263765.1 and WP_076263766.1 and WP_076263842.1 and WP_083707463.1.
- D-Gluconate [periplasm] + H+ [periplasm] <=> D-Gluconate [cytosol] + H+ [cytosol]. D-gluconate transport via proton symport, reversible (periplasm), encoded by WP_076260192.1.
- D-Glucose [periplasm] + H+ [periplasm] => D-Glucose [cytosol] + H+ [cytosol]. D-glucose transport in via proton symport (periplasm), encoded by WP_083707122.1.
- D-Glucuronate [periplasm] + H+ [periplasm] <=> D-Glucuronate [cytosol] + H+ [cytosol]. D-glucuronate transport via proton symport, reversible (periplasm), encoded by WP_076260775.1.
- 4-Aminobutanoate [cytosol] + L-Glutamate [periplasm] <=> L-Glutamate [cytosol] + 4-Aminobutanoate [periplasm]. 4-aminobutyrate/glutamate antiport (periplasm), encoded by WP_076262011.1.
- Guanosine [periplasm] + H+ [periplasm] => Guanosine [cytosol] + H+ [cytosol]. Guanosine transport in via proton symport (periplasm), no gene assigned.
- H2O [periplasm] <=> H2O [cytosol]. H2O transport via diffusion (periplasm), encoded by WP_076261544.1 or WP_076261931.1 (can also be spontaneous).
- H2 [periplasm] <=> H2 [cytosol]. Hydrogen transport diffusion (periplasm), spontaneous (no gene).
- H+ [periplasm] + Hexanoate (n-C6:0) [periplasm] <=> H+ [cytosol] + Hexanoate (n-C6:0) [cytosol]. Hexanoate transport via proton symport, reversible (periplasm), no gene assigned.
- H+ [periplasm] + Isocitrate [periplasm] <=> H+ [cytosol] + Isocitrate [cytosol]. ICITt kt, encoded by WP_076264042.1.
- Myo-Inositol [periplasm] + Sodium [periplasm] => Myo-Inositol [cytosol] + Sodium [cytosol]. Na+/myo-inositol symporter (periplasm), encoded by WP_076259836.1.
- H+ [periplasm] + Inosine [periplasm] <=> H+ [cytosol] + Inosine [cytosol]. Inosine transport in via proton symport (periplasm), no gene assigned.
- Lactose [cytosol] + H+ [periplasm] => H+ [cytosol] + Lactose [periplasm]. Lactose transport via proton aniport (periplasm), encoded by WP_076262364.1.
- ATP [cytosol] + H2O [cytosol] + Maltohexaose [periplasm] => ADP [cytosol] + H+ [cytosol] + Maltohexaose [cytosol] + Phosphate [cytosol]. Maltohexaose transport via ABC system (periplasm), encoded by (WP_076261816.1 and WP_076262790.1 and WP_076263656.1 and WP_076263842.1) or (WP_076261816.1 and WP_076262790.1 and WP_076263656.1 and WP_083707266.1).
- H+ [periplasm] + Mn2+ [periplasm] => H+ [cytosol] + Mn2+ [cytosol]. Manganese (Mn+2) transport in via proton symport (periplasm), encoded by WP_083707390.1.
- Sodium [periplasm] + Phenylacetic acid [periplasm] <=> Sodium [cytosol] + Phenylacetic acid [cytosol]. Phenylacetic acid transport via sodium symport MSF, no gene assigned.
- ATP [cytosol] + H2O [cytosol] + Phosphatidylethanolamine (didodecanoyl, n-C12:0) [cytosol] => ADP [cytosol] + H+ [cytosol] + Phosphate [cytosol] + Phosphatidylethanolamine (didodecanoyl, n-C12:0) [periplasm]. Phosphatidylethanolamine transport via ABC system (n-C12:0, periplasm), encoded by WP_076261628.1 or WP_076262619.1 or WP_076262621.1.
- ATP [cytosol] + H2O [cytosol] + Phosphatidylethanolamine (ditetradecanoyl, n-C14:0) [cytosol] => ADP [cytosol] + H+ [cytosol] + Phosphate [cytosol] + Phosphatidylethanolamine (ditetradecanoyl, n-C14:0) [periplasm]. Phosphatidylethanolamine transport via ABC system (n-C14:0, periplasm), encoded by WP_076262619.1 or WP_076262621.1.
- ATP [cytosol] + H2O [cytosol] + Phosphatidylethanolamine (ditetradec-7-enoyl, n-C14:1) [cytosol] => ADP [cytosol] + H+ [cytosol] + Phosphate [cytosol] + Phosphatidylethanolamine (ditetradec-7-enoyl, n-C14:1) [periplasm]. Phosphatidylethanolamine transport via ABC system (n-C14:1, periplasm), encoded by WP_076262619.1 or WP_076262621.1.
- ATP [cytosol] + H2O [cytosol] + Phosphatidylethanolamine (dihexadecanoyl, n-C16:0) [cytosol] => ADP [cytosol] + H+ [cytosol] + Phosphate [cytosol] + Phosphatidylethanolamine (dihexadecanoyl, n-C16:0) [periplasm]. Phosphatidylethanolamine transport via ABC system (n-C16:0, periplasm), encoded by WP_076261628.1 or WP_076262619.1 or WP_076262621.1.
- ATP [cytosol] + H2O [cytosol] + Phosphatidylethanolamine (dihexadec-9enoyl, n-C16:1) [cytosol] => ADP [cytosol] + H+ [cytosol] + Phosphate [cytosol] + Phosphatidylethanolamine (dihexadec-9enoyl, n-C16:1) [periplasm]. Phosphatidylethanolamine transport via ABC system (n-C16:1, periplasm), encoded by WP_076261628.1 or WP_076262619.1 or WP_076262621.1.
- ATP [cytosol] + H2O [cytosol] + Phosphatidylethanolamine (dioctadecanoyl, n-C18:0) [cytosol] => ADP [cytosol] + H+ [cytosol] + Phosphate [cytosol] + Phosphatidylethanolamine (dioctadecanoyl, n-C18:0) [periplasm]. Phosphatidylethanolamine transport via ABC system (n-C18:0, periplasm), encoded by WP_076261628.1 or WP_076262619.1 or WP_076262621.1.
- ATP [cytosol] + H2O [cytosol] + Phosphatidylethanolamine (dioctadec-11-enoyl, n-C18:1) [cytosol] => ADP [cytosol] + H+ [cytosol] + Phosphate [cytosol] + Phosphatidylethanolamine (dioctadec-11-enoyl, n-C18:1) [periplasm]. Phosphatidylethanolamine transport via ABC system (n-C18:1, periplasm), encoded by WP_076261628.1 or WP_076262619.1 or WP_076262621.1.
- ATP [cytosol] + H2O [cytosol] + Phosphatidylglycerol (didodecanoyl, n-C12:0) [cytosol] => ADP [cytosol] + H+ [cytosol] + Phosphate [cytosol] + Phosphatidylglycerol (didodecanoyl, n-C12:0) [periplasm]. Phosphatidylglycerol transport via ABC system (n-C12:0, periplasm), encoded by WP_076262619.1 or WP_076262621.1.
- ATP [cytosol] + H2O [cytosol] + Phosphatidylglycerol (ditetradecanoyl, n-C14:0) [cytosol] => ADP [cytosol] + H+ [cytosol] + Phosphate [cytosol] + Phosphatidylglycerol (ditetradecanoyl, n-C14:0) [periplasm]. Phosphatidylglycerol transport via ABC system (n-C14:0, periplasm), encoded by WP_076262619.1 or WP_076262621.1.
- ATP [cytosol] + H2O [cytosol] + Phosphatidylglycerol (ditetradec-7-enoyl, n-C14:1) [cytosol] => ADP [cytosol] + H+ [cytosol] + Phosphate [cytosol] + Phosphatidylglycerol (ditetradec-7-enoyl, n-C14:1) [periplasm]. Phosphatidylglycerol transport via ABC system (n-C14:1, periplasm), encoded by WP_076262619.1 or WP_076262621.1.
- ATP [cytosol] + H2O [cytosol] + Phosphatidylglycerol (dihexadecanoyl, n-C16:0) [cytosol] => ADP [cytosol] + H+ [cytosol] + Phosphate [cytosol] + Phosphatidylglycerol (dihexadecanoyl, n-C16:0) [periplasm]. Phosphatidylglycerol transport via ABC system (n-C16:0, periplasm), encoded by WP_076262619.1 or WP_076262621.1.
- ATP [cytosol] + H2O [cytosol] + Phosphatidylglycerol (dihexadec-9-enoyl, n-C16:1) [cytosol] => ADP [cytosol] + H+ [cytosol] + Phosphate [cytosol] + Phosphatidylglycerol (dihexadec-9-enoyl, n-C16:1) [periplasm]. Phosphatidylglycerol transport via ABC system (n-C16:1, periplasm), encoded by WP_076262619.1 or WP_076262621.1.
- ATP [cytosol] + H2O [cytosol] + Phosphatidylglycerol (dioctadecanoyl, n-C18:0) [cytosol] => ADP [cytosol] + H+ [cytosol] + Phosphate [cytosol] + Phosphatidylglycerol (dioctadecanoyl, n-C18:0) [periplasm]. Phosphatidylglycerol transport via ABC system (n-C18:0, periplasm), encoded by WP_076262619.1 or WP_076262621.1.
- ATP [cytosol] + H2O [cytosol] + Phosphatidylglycerol (dioctadec-11-enoyl, n-C18:1) [cytosol] => ADP [cytosol] + H+ [cytosol] + Phosphate [cytosol] + Phosphatidylglycerol (dioctadec-11-enoyl, n-C18:1) [periplasm]. Phosphatidylglycerol transport via ABC system (n-C18:1, periplasm), encoded by WP_076262619.1 or WP_076262621.1.
- ATP [cytosol] + H2O [cytosol] + Phosphatidylglycerophosphate (dihexadecanoyl, n-C16:0) [cytosol] => ADP [cytosol] + H+ [cytosol] + Phosphate [cytosol] + Phosphatidylglycerophosphate (dihexadecanoyl, n-C16:0) [periplasm]. Phosphatidylglycerophosphate transport via ABC system (n-C16:0, periplasm), encoded by WP_076261628.1 or WP_076262619.1 or WP_076262621.1.
- ATP [cytosol] + H2O [cytosol] + Protoheme [cytosol] => ADP [cytosol] + H+ [cytosol] + Phosphate [cytosol] + Protoheme [periplasm]. Protoheme transport via ABC system (periplasm) (EC 3.6.3.41), no gene assigned.
- H+ [periplasm] + Propionate (n-C3:0) [periplasm] => H+ [cytosol] + Propionate (n-C3:0) [cytosol]. H+/Propionate symporter (periplasm), encoded by WP_076259041.1 or WP_076259043.1.
- Sodium [periplasm] + Propionate (n-C3:0) [periplasm] => Sodium [cytosol] + Propionate (n-C3:0) [cytosol]. Na+/Propionate symporter (periplasm), encoded by WP_076259041.1 or WP_076259043.1.
- ATP [cytosol] + H2O [cytosol] + Putrescine [periplasm] => ADP [cytosol] + H+ [cytosol] + Phosphate [cytosol] + Putrescine [cytosol]. Putrescine transport via ABC system (periplasm) (EC 3.6.3.31), encoded by WP_076258558.1 or (WP_076262667.1 and WP_076262670.1 and WP_076262672.1 and WP_083707344.1) or (WP_076264184.1 and WP_076264185.1 and WP_076264186.1 and WP_076264187.1).
- Sodium [periplasm] + Pyruvate [periplasm] => Sodium [cytosol] + Pyruvate [cytosol]. Pyruvate transport via sodium symport, encoded by WP_076259041.1 or WP_076259043.1.
- ATP [cytosol] + H2O [cytosol] + D-Ribose [periplasm] => ADP [cytosol] + H+ [cytosol] + Phosphate [cytosol] + D-Ribose [cytosol]. D-ribose transport via ABC system (periplasm) (EC 3.6.3.17), encoded by WP_076262453.1 or (WP_076261991.1 and WP_076261993.1 and WP_083707297.1) or (WP_076261991.1 and WP_076261993.1 and WP_076261995.1 and WP_083707297.1) or (WP_076261991.1 and WP_076261995.1 and WP_076262360.1 and WP_083707297.1).
- ATP [cytosol] + H2O [cytosol] + Salmochelin-S4 [cytosol] => ADP [cytosol] + H+ [cytosol] + Phosphate [cytosol] + Salmochelin-S4 [periplasm]. Salmochelin S4 transport via ABC system periplasm, encoded by WP_076262619.1.
- Phosphoenolpyruvate [cytosol] + Salicin [periplasm] => Pyruvate [cytosol] + Salicin 6-phosphate [cytosol]. Salicin transport via PEPPyr  periplasm, no gene assigned.
- H+ [periplasm] + Thymidine [periplasm] <=> H+ [cytosol] + Thymidine [cytosol]. Thymidine transport in via proton symport (periplasm), no gene assigned.
- H+ [periplasm] + Uracil [periplasm] => H+ [cytosol] + Uracil [cytosol]. Uracil transport in via proton symport (periplasm), encoded by WP_076261563.1.
- H+ [periplasm] + Uridine [periplasm] <=> H+ [cytosol] + Uridine [cytosol]. Uridine transport in via proton symport (periplasm), no gene assigned.
- H+ [periplasm] + Xanthosine [periplasm] <=> H+ [cytosol] + Xanthosine [cytosol]. Xanthosine transport via proton symport (periplasm), no gene assigned.
- ATP [cytosol] + H2O [cytosol] + D-Xylose [periplasm] => ADP [cytosol] + H+ [cytosol] + Phosphate [cytosol] + D-Xylose [cytosol]. D-xylose transport via ABC system (periplasm), encoded by (WP_076262359.1 and WP_076262360.1 and WP_076262362.1) or (WP_076262359.1 and WP_076262362.1 and WP_076262453.1).
- H+ [periplasm] + D-Xylose [periplasm] => H+ [cytosol] + D-Xylose [cytosol]. D-xylose transport in via proton symport (periplasm), encoded by WP_076258942.1.
- H+ [periplasm] + L-Xylulose [periplasm] => H+ [cytosol] + L-Xylulose [cytosol]. L-xylulose transport in via proton symport (periplasm), no gene assigned.
- ATP [cytosol] + H2O [cytosol] + L-Arginine [periplasm] => ADP [cytosol] + L-Arginine [cytosol] + H+ [cytosol] + Phosphate [cytosol]. L-arginine transport via ABC system (periplasm) (EC 3.6.3.21), encoded by WP_076263228.1 and WP_076263232.1.
- Ornithine [cytosol] + L-Arginine [periplasm] <=> L-Arginine [cytosol] + Ornithine [periplasm]. Arginine/ornithine antiporter (periplasm), encoded by WP_076261356.1.
- L-Arginine [cytosol] + H+ [periplasm] => H+ [cytosol] + L-Arginine [periplasm]. L-arginine transport out via proton antiport (cytoplasm to periplasm), encoded by WP_076261180.1.
- ATP [cytosol] + H2O [cytosol] + L-Cysteine [periplasm] => ADP [cytosol] + L-Cysteine [cytosol] + H+ [cytosol] + Phosphate [cytosol]. L-cysteine uptake via ABC system (periplasm) (EC 3.6.3.21), no gene assigned.
- L-Cysteine [cytosol] => L-Cysteine [periplasm]. L-cysteine export via facilitated transport, encoded by WP_076261390.1.
- ATP [cytosol] + Reduced glutathione [cytosol] + H2O [cytosol] => ADP [cytosol] + H+ [cytosol] + Phosphate [cytosol] + Reduced glutathione [periplasm]. Glutathione export via ABC system (cytoplasm to periplasm), encoded by WP_076261628.1.
- ATP [cytosol] + H2O [cytosol] + Reduced glutathione [periplasm] => ADP [cytosol] + Reduced glutathione [cytosol] + H+ [cytosol] + Phosphate [cytosol]. Reduced glutathione via ABC system (periplasm), encoded by (WP_076258922.1 and WP_076258926.1 and WP_076261692.1 and WP_076262657.1) or (WP_076258922.1 and WP_076258926.1 and WP_076262657.1 and WP_083707301.1).
- ATP [cytosol] + H2O [cytosol] + L-Lysine [periplasm] => ADP [cytosol] + H+ [cytosol] + L-Lysine [cytosol] + Phosphate [cytosol]. L-lysine transport via ABC system (periplasm) (EC 3.6.3.21), encoded by WP_076263228.1 and WP_076263232.1.
- L-Lysine [cytosol] + H+ [periplasm] => H+ [cytosol] + L-Lysine [periplasm]. L-lysine transport out via proton antiport (cytoplasm to periplasm), encoded by WP_076261180.1 or WP_076262412.1.
- H+ [periplasm] + Melibiose [periplasm] => H+ [cytosol] + Melibiose [cytosol]. Melibiose transport in via symport (periplasm), encoded by WP_076262862.1.
- Melibiose [cytosol] + H+ [periplasm] => H+ [cytosol] + Melibiose [periplasm]. Melibiose transport in via antiport (periplasm), encoded by WP_076262364.1.
- ATP [cytosol] + H2O [cytosol] + Spermidine [periplasm] => ADP [cytosol] + H+ [cytosol] + Phosphate [cytosol] + Spermidine [cytosol]. Spermidine transport via ABC system (periplasm) (EC 3.6.3.31), encoded by (WP_076262667.1 and WP_076262670.1 and WP_076262672.1 and WP_083707344.1) or (WP_076264184.1 and WP_076264185.1 and WP_076264186.1 and WP_076264187.1).
- Spermidine [cytosol] + H+ [periplasm] => H+ [cytosol] + Spermidine [periplasm]. Spermidine transport out via proton antiport (periplasm), no gene assigned.